Organism: Streptococcus pneumoniae D39
Source: SPNE373153Cyc 17.0 (computationally predicted pathway/genome database)

Reaction steps:
1. 2-[(2R,5Z)-(2-carboxy-4-methylthiazol-5(2H)-ylidene]ethyl phosphate + 4-amino-2-methyl-5-diphosphomethylpyrimidine + 2 H+ => thiamin phosphate + CO2 + diphosphate (EC 2.5.1.3)
   enzyme: thiamine-phosphate pyrophosphorylase, encoded by thiE (SPD_0631), thiE-1 (SPD_0624); located in cytoplasm
2. thiamin phosphate + ATP => thiamin diphosphate + ADP (EC 2.7.4.16)
   no enzyme is linked to this step in the database

Genes (2): thiE, thiE-1

The pathway described above is: thiamin diphosphate biosynthesis I (E. coli)

Identifier: PWY-6894
Synonyms: thiamine diphosphate biosynthesis; vitamin B1 biosynthesis
Pathway class: Thiamin Biosynthesis
Part of: superpathway of thiamin diphosphate biosynthesis II; superpathway of thiamin diphosphate biosynthesis I
Linked pathways: 4-amino-2-methyl-5-diphosphomethylpyrimidine -> 4-amino-2-methyl-5-diphosphomethylpyrimidine biosynthesis
Evidence: computational
